Pathway: Pyruvate metabolism - Paenibacillus odorifer
KEGG pathway pod00620
Organism: Paenibacillus odorifer (Prokaryotes > Bacteria > Bacilli > Paenibacillus)
Derived from the reference map by orthology, which does not show that the pathway is active here.
Class: Metabolism > Carbohydrate metabolism

Pyruvate oxidation, pyruvate => acetyl-CoA (module M00307, complete in this genome):
(1) Pyruvate + Thiamin diphosphate => 2-(alpha-Hydroxyethyl)thiamine diphosphate. Pyruvate + Thiamin diphosphate <=> 2-(alpha-Hydroxyethyl)thiamine diphosphate + CO2 (R00014, EC 1.2.4.1). Catalysed by pyruvate dehydrogenase E1 component subunit alpha: PODO_16840; pyruvate dehydrogenase E1 component subunit beta: PODO_16835.
(2) 2-(alpha-Hydroxyethyl)thiamine diphosphate + Enzyme N6-(lipoyl)lysine <=> [Dihydrolipoyllysine-residue acetyltransferase] S-acetyldihydrolipoyllysine + Thiamin diphosphate (R03270, EC 1.2.4.1). Catalysed by pyruvate dehydrogenase E1 component subunit alpha: PODO_16840; pyruvate dehydrogenase E1 component subunit beta: PODO_16835.
(3) [Dihydrolipoyllysine-residue acetyltransferase] S-acetyldihydrolipoyllysine <=> Acetyl-CoA + Enzyme N6-(dihydrolipoyl)lysine. Acetyl-CoA + Enzyme N6-(dihydrolipoyl)lysine <=> CoA + [Dihydrolipoyllysine-residue acetyltransferase] S-acetyldihydrolipoyllysine (R02569, EC 2.3.1.12). Catalysed by pyruvate dehydrogenase E2 component (dihydrolipoyllysine-residue acetyltransferase): PODO_16830.
- Alternative to steps 1-3: Pyruvate => Acetyl-CoA. Pyruvate + CoA + NAD+ <=> Acetyl-CoA + CO2 + NADH + H+ (R00209, EC 1.2.1.104). Catalysed by pyruvate dehydrogenase E1 component subunit alpha: PODO_16840; pyruvate dehydrogenase E1 component subunit beta: PODO_16835; dihydrolipoyl dehydrogenase: PODO_21270, PODO_16825; pyruvate dehydrogenase E2 component (dihydrolipoyllysine-residue acetyltransferase): PODO_16830. Alternatively: 2 Reduced ferredoxin + Acetyl-CoA + CO2 + 2 H+ <=> 2 Oxidized ferredoxin + Pyruvate + CoA (R01196, EC 1.2.7.1). Catalysed by pyruvate ferredoxin oxidoreductase alpha subunit: PODO_17250; pyruvate ferredoxin oxidoreductase gamma subunit: PODO_17255.
(4) Enzyme N6-(dihydrolipoyl)lysine <=> Enzyme N6-(lipoyl)lysine. Enzyme N6-(dihydrolipoyl)lysine + NAD+ <=> Enzyme N6-(lipoyl)lysine + NADH + H+ (R07618, EC 1.8.1.4). Catalysed by dihydrolipoyl dehydrogenase: PODO_21270, PODO_16825.

Phosphate acetyltransferase-acetate kinase pathway, acetyl-CoA => acetate (module M00579, complete in this genome):
(1) Acetyl-CoA <=> Acetyl phosphate. Acetyl-CoA + Orthophosphate <=> CoA + Acetyl phosphate (R00230, EC 2.3.1.8). Catalysed by putative phosphotransacetylase: PODO_18055.
(2) Acetyl phosphate <=> Acetate. ATP + Acetate <=> ADP + Acetyl phosphate (R00315, EC 2.7.2.1). Catalysed by acetate kinase: PODO_20380.

CAM (Crassulacean acid metabolism), dark (module M00168, complete in this genome):
(1) Phosphoenolpyruvate + CO2 => Oxaloacetate. Orthophosphate + Oxaloacetate <=> H2O + Phosphoenolpyruvate + CO2 (R00345, EC 4.1.1.31). Catalysed by phosphoenolpyruvate carboxylase: PODO_27340.
(2) Oxaloacetate <=> (S)-Malate. (S)-Malate + NAD+ <=> Oxaloacetate + NADH + H+ (R00342, EC 1.1.1.37). Catalysed by malate dehydrogenase: PODO_09425.

Further reactions:
- Phosphoenolpyruvate => Pyruvate. ATP + Pyruvate <=> ADP + Phosphoenolpyruvate (R00200, EC 2.7.1.40). Catalysed by pyruvate kinase: PODO_09385.
- Acetyl-CoA + Formate <=> Pyruvate. Acetyl-CoA + Formate <=> CoA + Pyruvate (R00212, EC 2.3.1.54). Catalysed by formate C-acetyltransferase: PODO_21790.
- Acetate <=> Acetyl adenylate. ATP + Acetate <=> Diphosphate + Acetyl adenylate (R00316, EC 6.2.1.1). Catalysed by acetyl-CoA synthetase: PODO_03970, PODO_12190.
- Acetyl adenylate <=> Acetyl-CoA. Acetyl adenylate + CoA <=> AMP + Acetyl-CoA (R00236, EC 6.2.1.1). Catalysed by acetyl-CoA synthetase: PODO_03970, PODO_12190.
- Acetyl-CoA => Acetoacetyl-CoA. 2 Acetyl-CoA <=> CoA + Acetoacetyl-CoA (R00238, EC 2.3.1.9). Catalysed by acetyl-CoA C-acetyltransferase: PODO_06080.
- Acetyl-CoA => (R)-2-Hydroxybutane-1,2,4-tricarboxylate. Acetyl-CoA + H2O + 2-Oxoglutarate <=> (R)-2-Hydroxybutane-1,2,4-tricarboxylate + CoA (R00271, EC 2.3.3.14). Catalysed by homocitrate synthase NifV: PODO_25015.
- (S)-Malate <=> Pyruvate. (S)-Malate + NAD+ <=> Pyruvate + CO2 + NADH + H+ (R00214, EC 1.1.1.38). Catalysed by malate dehydrogenase (oxaloacetate-decarboxylating): PODO_11315.
- Acetyl-CoA => Malonyl-CoA. ATP + Acetyl-CoA + HCO3- <=> ADP + Orthophosphate + Malonyl-CoA (R00742, EC 6.4.1.2). Catalysed by acetyl-CoA carboxylase, biotin carboxylase subunit: PODO_21575; acetyl-CoA carboxylase carboxyl transferase subunit alpha: PODO_09380; acetyl-CoA carboxylase carboxyl transferase subunit beta: PODO_09375; acetyl-CoA carboxylase biotin carboxyl carrier protein: PODO_21580.
- Acetyl-CoA => alpha-Isopropylmalate. alpha-Isopropylmalate + CoA <=> Acetyl-CoA + 3-Methyl-2-oxobutanoic acid + H2O (R01213, EC 2.3.3.13). Catalysed by 2-isopropylmalate synthase: PODO_06370, PODO_04975, PODO_10355.
- Phosphoenolpyruvate => Pyruvate. Nucleoside triphosphate + Pyruvate <=> NDP + Phosphoenolpyruvate (R02320, EC 2.7.1.40). Catalysed by pyruvate kinase: PODO_09385.
- (S)-Malate <=> Fumarate. (S)-Malate <=> Fumarate + H2O (R01082, EC 4.2.1.2). Catalysed by fumarate hydratase, class I: PODO_09480.
- (S)-Malate <=> Oxaloacetate. (S)-Malate + FAD <=> Oxaloacetate + FADH2 (R01257, EC 1.1.5.4). Catalysed by malate dehydrogenase (quinone): PODO_14135.
- (S)-Lactate <=> Pyruvate. (S)-Lactate + NAD+ <=> Pyruvate + NADH + H+ (R00703, EC 1.1.1.27). Catalysed by L-lactate dehydrogenase: PODO_16390, ldh (PODO_02185).
- Ethanol <=> Acetaldehyde. Ethanol + NADP+ <=> Acetaldehyde + NADPH + H+ (R00746, EC 1.1.1.2). Catalysed by alcohol dehydrogenase (NADP+): PODO_07180.
- Acetaldehyde <=> Acetyl-CoA. Acetaldehyde + CoA + NAD+ <=> Acetyl-CoA + NADH + H+ (R00228, EC 1.2.1.10). Catalysed by acetaldehyde dehydrogenase / alcohol dehydrogenase: PODO_21795.
- Acetaldehyde <=> Acetate. Acetaldehyde + NAD+ + H2O <=> Acetate + NADH + H+ (R00710, EC 1.2.1.3). Catalysed by aldehyde dehydrogenase (NAD+): PODO_29355.
- Ethanol <=> Acetaldehyde. Ethanol + NAD+ <=> Acetaldehyde + NADH + H+ (R00754, EC 1.1.1.1). Catalysed by S-(hydroxymethyl)glutathione dehydrogenase / alcohol dehydrogenase: PODO_16260; acetaldehyde dehydrogenase / alcohol dehydrogenase: PODO_21795.
- (R)-S-Lactoylglutathione => (R)-Lactate. (R)-S-Lactoylglutathione + H2O <=> Glutathione + (R)-Lactate (R01736, EC 3.1.2.6). Catalysed by hydroxyacylglutathione hydrolase: PODO_26650.
- Methylglyoxal <=> (S)-Lactaldehyde. (S)-Lactaldehyde + NADP+ <=> Methylglyoxal + NADPH + H+ (R02260, EC 1.1.1.283). Catalysed by methylglyoxal/glyoxal reductase: PODO_29645, PODO_24925.
- (R)-S-Lactoylglutathione <=> Methylglyoxal. (R)-S-Lactoylglutathione <=> Glutathione + Methylglyoxal (R02530, EC 4.4.1.5). Catalysed by lactoylglutathione lyase: PODO_20160, PODO_09575.

Modules complete in this genome:
- Phosphate acetyltransferase-acetate kinase pathway, acetyl-CoA => acetate (M00579)
- CAM (Crassulacean acid metabolism), dark (M00168)
- Pyruvate oxidation, pyruvate => acetyl-CoA (M00307)
